A KEGG organism pathway
Organism: Caldicellulosiruptor obsidiansis (Prokaryotes > Bacteria > other Bacillota > Caldicellulosiruptor)
Genes are placed on KEGG's reference pathway by orthology. The organism may not use every step.

Reaction sequence 1
Step 1: L-Glutamine => Carbamoyl phosphate. 2 ATP + L-Glutamine + HCO3- + H2O <=> 2 ADP + Orthophosphate + L-Glutamate + Carbamoyl phosphate (R00575, EC 6.3.5.5). Catalysed by carbamoyl-phosphate synthase large subunit: COB47_1013, COB47_1175; carbamoyl-phosphate synthase small subunit: COB47_1014.
Step 2: Carbamoyl phosphate => N-Carbamoyl-L-aspartate. Carbamoyl phosphate + L-Aspartate <=> Orthophosphate + N-Carbamoyl-L-aspartate (R01397, EC 2.1.3.2). Catalysed by aspartate carbamoyltransferase catalytic subunit: COB47_1178.
Step 3: N-Carbamoyl-L-aspartate <=> (S)-Dihydroorotate. (S)-Dihydroorotate + H2O <=> N-Carbamoyl-L-aspartate (R01993, EC 3.5.2.3). Catalysed by dihydroorotase: COB47_1177.
Step 4: (S)-Dihydroorotate <=> Orotate. (S)-Dihydroorotate + Fumarate <=> Orotate + Succinate (R01867, EC 1.3.98.1). Catalysed by dihydroorotate dehydrogenase (fumarate): COB47_1861. Alternatively: (S)-Dihydroorotate + NAD+ <=> Orotate + H+ + NADH (R01869, EC 1.3.1.14). Catalysed by dihydroorotate dehydrogenase electron transfer subunit: COB47_1174; dihydroorotate dehydrogenase (NAD+) catalytic subunit: COB47_1173.
Step 5: Orotate + 5-Phospho-alpha-D-ribose 1-diphosphate <=> Orotidine 5'-phosphate. Orotidine 5'-phosphate + Diphosphate <=> Orotate + 5-Phospho-alpha-D-ribose 1-diphosphate (R01870, EC 2.4.2.10). Catalysed by orotate phosphoribosyltransferase: COB47_1171.
Step 6: Orotidine 5'-phosphate => UMP. Orotidine 5'-phosphate <=> UMP + CO2 (R00965, EC 4.1.1.23). Catalysed by orotidine-5'-phosphate decarboxylase: COB47_1176.

Reaction sequence 2 (genes listed for only part of it)
Step 1: UMP <=> UDP. ATP + UMP <=> ADP + UDP (R00158, EC 2.7.4.22). Catalysed by uridylate kinase: COB47_1627.
Step 2: UDP <=> UTP. Reaction R00156. No gene is listed for this step.
Step 3: UTP => CTP. ATP + UTP + Ammonia <=> ADP + Orthophosphate + CTP (R00571, EC 6.3.4.2). Catalysed by CTP synthase: COB47_0064. Alternatively: ATP + UTP + L-Glutamine + H2O <=> ADP + Orthophosphate + CTP + L-Glutamate (R00573, EC 6.3.4.2). Catalysed by CTP synthase: COB47_0064.
Step 4: CTP <=> CDP. Reaction R00570. No gene is listed for this step.

Reaction sequence 3 (genes listed for only part of it)
Step 1: UDP => dUDP. Reaction R02018. No gene is listed for this step.
Step 2: dUDP <=> dUTP. Reaction R02331. No gene is listed for this step.
Step 3: dUTP => dUMP. dUTP + H2O <=> dUMP + Diphosphate (R02100, EC 3.6.1.23). Catalysed by dUTP diphosphatase: COB47_1136.
Step 4: dUMP => dTMP. 5,10-Methylenetetrahydrofolate + dUMP + NADPH + H+ <=> Tetrahydrofolate + dTMP + NADP+ (R06613, EC 2.1.1.148). Catalysed by thymidylate synthase (FAD): COB47_1814.
Step 5: dTMP => dTDP. ATP + dTMP <=> ADP + dTDP (R02094, EC 2.7.4.9). Catalysed by dTMP kinase: COB47_0462.
Step 6: dTDP <=> dTTP. Reaction R02093. No gene is listed for this step.

Further reactions
Uracil => UMP. UMP + Diphosphate <=> Uracil + 5-Phospho-alpha-D-ribose 1-diphosphate (R00966, EC 2.4.2.9). Catalysed by uracil phosphoribosyltransferase: COB47_0589; pyrimidine operon attenuation protein / uracil phosphoribosyltransferase: COB47_1180.
Uridine => UMP. ATP + Uridine <=> ADP + UMP (R00964, EC 2.7.1.48). Catalysed by uridine kinase: COB47_0476.
Uridine => UMP. UTP + Uridine <=> UDP + UMP (R00967). Catalysed by uridine kinase: COB47_0476.
Uridine => UMP. GTP + Uridine <=> GDP + UMP (R00968, EC 2.7.1.48). Catalysed by uridine kinase: COB47_0476.
Uridine => UMP. ITP + Uridine <=> IDP + UMP (R00970). Catalysed by uridine kinase: COB47_0476.
Uridine <=> Uracil. Uridine + Orthophosphate <=> Uracil + alpha-D-Ribose 1-phosphate (R01876, EC 2.4.2.2). Catalysed by pyrimidine-nucleoside phosphorylase: COB47_1588.
Uridine => UMP. dGTP + Uridine <=> dGDP + UMP (R01880). Catalysed by uridine kinase: COB47_0476.
Uridine => UMP. dTTP + Uridine <=> dTDP + UMP (R02097). Catalysed by uridine kinase: COB47_0476.
Uridine => UMP. dCTP + Uridine <=> dCDP + UMP (R02327). Catalysed by uridine kinase: COB47_0476.
Uridine => UMP. dUTP + Uridine <=> dUDP + UMP (R02332). Catalysed by uridine kinase: COB47_0476.
dUMP => dUDP. ATP + dUMP <=> ADP + dUDP (R02098, EC 2.7.4.9). Catalysed by dTMP kinase: COB47_0462.
Deoxyuridine <=> Uracil. Deoxyuridine + Orthophosphate <=> Uracil + 2-Deoxy-D-ribose 1-phosphate (R02484, EC 2.4.2.2). Catalysed by pyrimidine-nucleoside phosphorylase: COB47_1588.
Thymidine <=> Thymine + 2-Deoxy-D-ribose 1-phosphate. Thymidine + Orthophosphate <=> Thymine + 2-Deoxy-D-ribose 1-phosphate (R01570, EC 2.4.2.2). Catalysed by pyrimidine-nucleoside phosphorylase: COB47_1588.
dTTP => dTMP. dTTP + H2O <=> dTMP + Diphosphate (R11323, EC 3.6.1.9, 3.6.1.-). Catalysed by nucleoside triphosphate diphosphatase: COB47_0603; nucleoside triphosphate pyrophosphatase: COB47_1257.
UTP => UMP. UTP + H2O <=> UMP + Diphosphate (R00662, EC 3.6.1.9, 3.6.1.-). Catalysed by nucleoside triphosphate diphosphatase: COB47_0603; nucleoside triphosphate pyrophosphatase: COB47_1257.
UTP => dUTP. UTP + Formate <=> dUTP + CO2 + H2O (R11635, EC 1.1.98.6). Catalysed by ribonucleoside-triphosphate reductase (formate): COB47_0493.
CTP => CMP. CTP + H2O <=> CMP + Diphosphate (R00515, EC 3.6.1.9, 3.6.1.-). Catalysed by nucleoside triphosphate diphosphatase: COB47_0603; nucleoside triphosphate pyrophosphatase: COB47_1257.
Cytosine <=> Cytidine. Cytidine + Orthophosphate <=> Cytosine + alpha-D-Ribose 1-phosphate (R02296, EC 2.4.2.2). Catalysed by pyrimidine-nucleoside phosphorylase: COB47_1588.
Cytidine => CMP. ATP + Cytidine <=> ADP + CMP (R00513, EC 2.7.1.48). Catalysed by uridine kinase: COB47_0476.
Cytidine => CMP. UTP + Cytidine <=> UDP + CMP (R00516). Catalysed by uridine kinase: COB47_0476.
CMP <=> CDP. ATP + CMP <=> ADP + CDP (R00512, EC 2.7.4.25). Catalysed by CMP/dCMP kinase: COB47_1232.
dCMP => dUMP. dCMP + H2O <=> dUMP + Ammonia (R01663, EC 3.5.4.12). Catalysed by dCMP deaminase: COB47_0590.
dCMP <=> dCDP. ATP + dCMP <=> ADP + dCDP (R01665, EC 2.7.4.25). Catalysed by CMP/dCMP kinase: COB47_1232.
Deoxycytidine => Deoxyuridine. Deoxycytidine + H2O <=> Deoxyuridine + Ammonia (R02485, EC 3.5.4.5). Catalysed by cytidine deaminase: COB47_1590.
Cytidine => CMP. GTP + Cytidine <=> GDP + CMP (R00517, EC 2.7.1.48). Catalysed by uridine kinase: COB47_0476.
Cytidine => CMP. dATP + Cytidine <=> dADP + CMP (R01548). Catalysed by uridine kinase: COB47_0476.
Cytidine => Uridine. Cytidine + H2O <=> Uridine + Ammonia (R01878, EC 3.5.4.5). Catalysed by cytidine deaminase: COB47_1590.
Cytidine => CMP. dGTP + Cytidine <=> dGDP + CMP (R02091). Catalysed by uridine kinase: COB47_0476.
Cytidine => CMP. dCTP + Cytidine <=> dCDP + CMP (R02371). Catalysed by uridine kinase: COB47_0476.
Cytidine => CMP. dUTP + Cytidine <=> dUDP + CMP (R02372). Catalysed by uridine kinase: COB47_0476.
CTP => dCTP. CTP + Formate <=> dCTP + CO2 + H2O (R11636, EC 1.1.98.6). Catalysed by ribonucleoside-triphosphate reductase (formate): COB47_0493.
2',3'-Cyclic UMP => 3'-UMP. 2',3'-Cyclic UMP + H2O <=> 3'-UMP (R03538, EC 3.1.4.16). Catalysed by 2',3'-cyclic-nucleotide 2'-phosphodiesterase: COB47_1524.
2',3'-Cyclic CMP => 3'-CMP. 2',3'-Cyclic CMP + H2O <=> 3'-CMP (R03929, EC 3.1.4.16). Catalysed by 2',3'-cyclic-nucleotide 2'-phosphodiesterase: COB47_1524.

This pathway is Pyrimidine metabolism - Caldicellulosiruptor obsidiansis.
KEGG pathway cob00240
Class: Metabolism > Nucleotide metabolism
